Regulon: C.cajan_07650 targets
Species: Cajanus cajan
Database: PlantRegMap
Method: promoter scan with the factor's binding motif, no further support

Genes with the motif in their promoter (282):
C.cajan_01114, C.cajan_01401, C.cajan_01644, C.cajan_01680, C.cajan_01719, C.cajan_01989, C.cajan_02299, C.cajan_02494, C.cajan_02528, C.cajan_02532, C.cajan_02536, C.cajan_02538, C.cajan_02642, C.cajan_02691, C.cajan_03190, C.cajan_03274, C.cajan_03276, C.cajan_03507, C.cajan_03656, C.cajan_03983, C.cajan_04254, C.cajan_04393, C.cajan_04405, C.cajan_05182, C.cajan_05226,
C.cajan_05277, C.cajan_05606, C.cajan_05921, C.cajan_06024, C.cajan_06041, C.cajan_06169, C.cajan_06236, C.cajan_06452, C.cajan_06458, C.cajan_06662, C.cajan_06708, C.cajan_06867, C.cajan_06921, C.cajan_07181, C.cajan_07225, C.cajan_07529, C.cajan_07682, C.cajan_07719, C.cajan_07935, C.cajan_08297, C.cajan_08626, C.cajan_08757, C.cajan_08811, C.cajan_09335, C.cajan_09339,
C.cajan_09412, C.cajan_09463, C.cajan_09560, C.cajan_09771, C.cajan_09823, C.cajan_10348, C.cajan_10445, C.cajan_10570, C.cajan_11426, C.cajan_11531, C.cajan_11566, C.cajan_12004, C.cajan_12220, C.cajan_12414, C.cajan_12430, C.cajan_12753, C.cajan_12999, C.cajan_13000, C.cajan_13147, C.cajan_13206, C.cajan_13315, C.cajan_13491, C.cajan_13549, C.cajan_14312, C.cajan_14316,
C.cajan_14368, C.cajan_14369, C.cajan_14460, C.cajan_14492, C.cajan_14496, C.cajan_14522, C.cajan_15493, C.cajan_15947, C.cajan_16116, C.cajan_17004, C.cajan_17015, C.cajan_17185, C.cajan_17589, C.cajan_17848, C.cajan_18302, C.cajan_18399, C.cajan_18489, C.cajan_18709, C.cajan_18794, C.cajan_19497, C.cajan_19520, C.cajan_19522, C.cajan_19720, C.cajan_20008, C.cajan_20347,
C.cajan_20427, C.cajan_20493, C.cajan_20670, C.cajan_20692, C.cajan_20693, C.cajan_21014, C.cajan_21205, C.cajan_21303, C.cajan_21365, C.cajan_21398, C.cajan_21446, C.cajan_21913, C.cajan_21991, C.cajan_22047, C.cajan_22168, C.cajan_22268, C.cajan_22316, C.cajan_22439, C.cajan_22520, C.cajan_22681, C.cajan_22866, C.cajan_23116, C.cajan_23206, C.cajan_23259, C.cajan_23582,
C.cajan_24005, C.cajan_24079, C.cajan_24108, C.cajan_24677, C.cajan_25001, C.cajan_25029, C.cajan_25136, C.cajan_25171, C.cajan_25508, C.cajan_25531, C.cajan_25655, C.cajan_25832, C.cajan_26131, C.cajan_26485, C.cajan_26709, C.cajan_27006, C.cajan_27044, C.cajan_27226, C.cajan_27296, C.cajan_27312, C.cajan_27345, C.cajan_27372, C.cajan_27408, C.cajan_27471, C.cajan_27888,
C.cajan_27943, C.cajan_28109, C.cajan_28194, C.cajan_28368, C.cajan_28422, C.cajan_28428, C.cajan_28439, C.cajan_28672, C.cajan_28930, C.cajan_28946, C.cajan_29128, C.cajan_29178, C.cajan_29250, C.cajan_29434, C.cajan_29539, C.cajan_30333, C.cajan_30416, C.cajan_30453, C.cajan_30475, C.cajan_30499, C.cajan_30650, C.cajan_30792, C.cajan_31192, C.cajan_31275, C.cajan_31426,
C.cajan_31457, C.cajan_31607, C.cajan_31718, C.cajan_31721, C.cajan_31726, C.cajan_32002, C.cajan_32140, C.cajan_32148, C.cajan_32372, C.cajan_32472, C.cajan_32623, C.cajan_33223, C.cajan_33274, C.cajan_33310, C.cajan_33392, C.cajan_33467, C.cajan_33604, C.cajan_34043, C.cajan_34349, C.cajan_34416, C.cajan_34488, C.cajan_34775, C.cajan_34776, C.cajan_35053, C.cajan_35207,
C.cajan_35235, C.cajan_35345, C.cajan_35384, C.cajan_35425, C.cajan_35481, C.cajan_35492, C.cajan_35698, C.cajan_35964, C.cajan_35969, C.cajan_36075, C.cajan_36078, C.cajan_36177, C.cajan_36179, C.cajan_36307, C.cajan_36621, C.cajan_36622, C.cajan_36832, C.cajan_37003, C.cajan_37025, C.cajan_37136, C.cajan_37137, C.cajan_37258, C.cajan_37334, C.cajan_37583, C.cajan_37726,
C.cajan_37858, C.cajan_38106, C.cajan_38145, C.cajan_38194, C.cajan_38235, C.cajan_38600, C.cajan_38705, C.cajan_38716, C.cajan_38825, C.cajan_38849, C.cajan_38968, C.cajan_39005, C.cajan_39158, C.cajan_39689, C.cajan_39743, C.cajan_39809, C.cajan_40062, C.cajan_40606, C.cajan_40695, C.cajan_40737, C.cajan_40740, C.cajan_41208, C.cajan_41209, C.cajan_41318, C.cajan_41385,
C.cajan_41753, C.cajan_41758, C.cajan_41812, C.cajan_42240, C.cajan_42338, C.cajan_42369, C.cajan_42863, C.cajan_42980, C.cajan_43155, C.cajan_43349, C.cajan_43382, C.cajan_43447, C.cajan_43454, C.cajan_43489, C.cajan_43784, C.cajan_43912, C.cajan_43977, C.cajan_44340, C.cajan_45089, C.cajan_45690, C.cajan_46044, C.cajan_46062, C.cajan_46063, C.cajan_46278, C.cajan_46586,
C.cajan_46669, C.cajan_46773, C.cajan_46936, C.cajan_47163, C.cajan_47194, C.cajan_47449, C.cajan_48414
